Organism: Pan troglodytes

Receptors in cell-cell communication lists:
- LMBR1L: listed by ConnectomeDB2025; inferred from the human pair; PMID 11287427

Ligand: LCN1